ABC transporters - Bdellovibrio bacteriopascens
KEGG pathway bdv02010
Organism: Bdellovibrio bacteriopascens (Prokaryotes > Bacteria > Bdellovibrionota > Bdellovibrio)
Projected from a reference pathway through KEGG orthologs, so not all of it need apply to this organism.
Only part of this genome's gene assignments is listed here.
Class: Environmental Information Processing > Membrane transport

The ATP-binding cassette (ABC) transporters form one of the largest known protein families, and are widespread in bacteria, archaea, and eukaryotes. They couple ATP hydrolysis to active transport of a wide variety of substrates such as ions, sugars, lipids, sterols, peptides, proteins, and drugs. The structure of a prokaryotic ABC transporter usually consists of three components; typically two integral membrane proteins each having six transmembrane segments, two peripheral proteins that bind and hydrolyze ATP, and a periplasmic (or lipoprotein) substrate-binding protein. Many of the genes for the three components form operons as in fact observed in many bacterial and archaeal genomes. On the other hand, in a typical eukaryotic ABC transporter, the membrane spanning protein and the ATP-binding protein are fused, forming a multi-domain protein with the membrane-spanning domain (MSD) and the nucleotide-binding domain (NBD).

[Interactions and regulation (reference wiring, genes placed by orthology)]
Orthophosphoric monoester is linked to phnC (relation type not given).

[Genes]
phnC (QJS83_03375): phosphonate transport system ATP-binding protein [K02041; EC 7.3.2.2]
